Organism: Oryza sativa Japonica Group
Source: MapMan bin assignment (MapMan store resource 541)

Genes assigned to this bin (1):
- LOC4340227 (E4 SUMO-protein ligase PIAL1)

MapMan bin: Protein homeostasis > ubiquitin-proteasome system > ubiquitin-fold protein conjugation > SUMO conjugation (sumoylation) > SUMO chain-forming-ligase E4 enzyme (PIAL)
Identifier: 19.2.2.2.5
Parent bin: Protein homeostasis > ubiquitin-proteasome system > ubiquitin-fold protein conjugation > SUMO conjugation (sumoylation)
